Pathway: Efferocytosis - Rhizophagus irregularis
KEGG pathway rie04148
Organism: Rhizophagus irregularis (Eukaryotes > Fungi > Fungi incertae sedis > Mucoromycota)
Derived from the reference map by orthology, which does not show that the pathway is active here.
Class: Cellular Processes > Transport and catabolism

Interactions and regulation (reference wiring, genes placed by orthology)
* Key: -> activation, -| inhibition, => induced expression, =| repressed expression, --- binding, -+- dissociation, ..> indirect effect, -/- lost interaction, ... state change.
* NAD+ -> OCT59_022027 [SIRT1]

Genes
* OCT59_011898: MAP kinase Pmk1 [K04371; EC 2.7.11.24]
* OCT59_004077: Rho GTPase protein rac1 [K04392]
* OCT59_014334: Rho GTPase protein rac1 [K04392]
* OCT59_022027: uncharacterized protein [K11411; EC 2.3.1.286]
* OCT59_029794: uncharacterized protein [K12366]
* OCT59_020636: uncharacterized protein [K20178]
* OCT59_021748: uncharacterized protein [K20181]
* OCT59_025047: uncharacterized protein [K20183]
